Pathway: Aminoacyl-tRNA biosynthesis - Streptococcus sanguinis
KEGG pathway ssa00970
Organism: Streptococcus sanguinis (Prokaryotes > Bacteria > Bacilli > Streptococcus)
Projected from a reference pathway through KEGG orthologs, so not all of it need apply to this organism.
Class: Genetic Information Processing > Translation

## Reactions
* L-Tyrosine => L-Tyrosyl-tRNA(Tyr). ATP + L-Tyrosine + tRNA(Tyr) <=> AMP + Diphosphate + L-Tyrosyl-tRNA(Tyr) (R02918, EC 6.1.1.1). Catalysed by tyrosyl-tRNA synthetase: tyrS (SSA_0174).
* L-Alanine => L-Alanyl-tRNA. ATP + L-Alanine + tRNA(Ala) <=> AMP + Diphosphate + L-Alanyl-tRNA (R03038, EC 6.1.1.7). Catalysed by alanyl-tRNA synthetase: alaS (SSA_0756).
* L-Arginine => L-Arginyl-tRNA(Arg). ATP + L-Arginine + tRNA(Arg) <=> AMP + Diphosphate + L-Arginyl-tRNA(Arg) (R03646, EC 6.1.1.19). Catalysed by arginyl-tRNA synthetase: argS (SSA_2262).
* L-Asparagine => L-Asparaginyl-tRNA(Asn). ATP + L-Asparagine + tRNA(Asn) <=> AMP + Diphosphate + L-Asparaginyl-tRNA(Asn) (R03648, EC 6.1.1.22). Catalysed by asparaginyl-tRNA synthetase: asnS (SSA_1377).
* L-Asparaginyl-tRNA(Asn) => L-Aspartyl-tRNA(Asn). L-Asparaginyl-tRNA(Asn) + L-Glutamate + Orthophosphate + ADP <=> L-Aspartyl-tRNA(Asn) + L-Glutamine + ATP + H2O (R04212, EC 6.3.5.6). Catalysed by aspartyl-tRNA(Asn)/glutamyl-tRNA(Gln) amidotransferase subunit A: gatA (SSA_0570); aspartyl-tRNA(Asn)/glutamyl-tRNA(Gln) amidotransferase subunit B: gatB (SSA_0571); aspartyl-tRNA(Asn)/glutamyl-tRNA(Gln) amidotransferase subunit C: gatC (SSA_0569).
* L-Cysteine => L-Cysteinyl-tRNA(Cys). ATP + L-Cysteine + tRNA(Cys) <=> AMP + Diphosphate + L-Cysteinyl-tRNA(Cys) (R03650, EC 6.1.1.16). Catalysed by cysteinyl-tRNA synthetase: cysS (SSA_2044).
* L-Glutamate => L-Glutamyl-tRNA(Gln). ATP + L-Glutamate + tRNA(Gln) <=> AMP + Diphosphate + L-Glutamyl-tRNA(Gln) (R03651, EC 6.1.1.24). Catalysed by nondiscriminating glutamyl-tRNA synthetase: gltX (SSA_2144).
* Glutaminyl-tRNA => L-Glutamyl-tRNA(Gln). Glutaminyl-tRNA + L-Glutamate + Orthophosphate + ADP <=> L-Glutamyl-tRNA(Gln) + L-Glutamine + ATP + H2O (R03905, EC 6.3.5.7). Catalysed by aspartyl-tRNA(Asn)/glutamyl-tRNA(Gln) amidotransferase subunit A: gatA; aspartyl-tRNA(Asn)/glutamyl-tRNA(Gln) amidotransferase subunit B: gatB; aspartyl-tRNA(Asn)/glutamyl-tRNA(Gln) amidotransferase subunit C: gatC.
* Glycine => Glycyl-tRNA(Gly). ATP + Glycine + tRNA(Gly) <=> AMP + Diphosphate + Glycyl-tRNA(Gly) (R03654, EC 6.1.1.14). Catalysed by glycyl-tRNA synthetase alpha chain: glyQ (SSA_1880); glycyl-tRNA synthetase beta chain: glyS (SSA_1879).
* L-Histidine => L-Histidyl-tRNA(His). ATP + L-Histidine + tRNA(His) <=> AMP + Diphosphate + L-Histidyl-tRNA(His) (R03655, EC 6.1.1.21). Catalysed by histidyl-tRNA synthetase: hisS (SSA_2284).
* L-Isoleucine => L-Isoleucyl-tRNA(Ile). ATP + L-Isoleucine + tRNA(Ile) <=> AMP + Diphosphate + L-Isoleucyl-tRNA(Ile) (R03656, EC 6.1.1.5). Catalysed by isoleucyl-tRNA synthetase: ileS (SSA_0661).
* L-Leucine => L-Leucyl-tRNA. ATP + L-Leucine + tRNA(Leu) <=> AMP + Diphosphate + L-Leucyl-tRNA (R03657, EC 6.1.1.4). Catalysed by leucyl-tRNA synthetase: leuS (SSA_0289).
* L-Lysine => L-Lysyl-tRNA. ATP + L-Lysine + tRNA(Lys) <=> AMP + Diphosphate + L-Lysyl-tRNA (R03658, EC 6.1.1.6). Catalysed by lysyl-tRNA synthetase, class II: lysS (SSA_1529).
* L-Methionine => L-Methionyl-tRNA. ATP + L-Methionine + tRNA(Met) <=> AMP + Diphosphate + L-Methionyl-tRNA (R03659, EC 6.1.1.10). Catalysed by methionyl-tRNA synthetase: metS (SSA_1703).
* L-Methionyl-tRNA + 10-Formyltetrahydrofolate <=> Tetrahydrofolate + N-Formylmethionyl-tRNA (R03940, EC 2.1.2.9). Catalysed by methionyl-tRNA formyltransferase: fmt (SSA_1848).
* L-Phenylalanine => L-Phenylalanyl-tRNA(Phe). ATP + L-Phenylalanine + tRNA(Phe) <=> AMP + Diphosphate + L-Phenylalanyl-tRNA(Phe) (R03660, EC 6.1.1.20). Catalysed by phenylalanyl-tRNA synthetase alpha chain: pheS (SSA_0912); phenylalanyl-tRNA synthetase beta chain: pheT (SSA_0914).
* L-Proline => L-Prolyl-tRNA(Pro). ATP + L-Proline + tRNA(Pro) <=> AMP + Diphosphate + L-Prolyl-tRNA(Pro) (R03661, EC 6.1.1.15). Catalysed by prolyl-tRNA synthetase: proS (SSA_2069).
* L-Serine => L-Seryl-tRNA(Ser). ATP + L-Serine + tRNA(Ser) <=> AMP + Diphosphate + L-Seryl-tRNA(Ser) (R03662, EC 6.1.1.11). Catalysed by seryl-tRNA synthetase: serS (SSA_1925).
* L-Threonine => L-Threonyl-tRNA(Thr). ATP + L-Threonine + tRNA(Thr) <=> AMP + Diphosphate + L-Threonyl-tRNA(Thr) (R03663, EC 6.1.1.3). Catalysed by threonyl-tRNA synthetase: thrS (SSA_1571).
* L-Tryptophan => L-Tryptophanyl-tRNA(Trp). ATP + L-Tryptophan + tRNA(Trp) <=> AMP + Diphosphate + L-Tryptophanyl-tRNA(Trp) (R03664, EC 6.1.1.2). Catalysed by tryptophanyl-tRNA synthetase: trpS (SSA_2375).
* L-Valine => L-Valyl-tRNA(Val). ATP + L-Valine + tRNA(Val) <=> AMP + Diphosphate + L-Valyl-tRNA(Val) (R03665, EC 6.1.1.9). Catalysed by valyl-tRNA synthetase: valS (SSA_1819).
* L-Aspartate => L-Aspartyl-tRNA(Asp). tRNA(Asp) + L-Aspartate + ATP <=> L-Aspartyl-tRNA(Asp) + Diphosphate + AMP (R05577, EC 6.1.1.12). Catalysed by aspartyl-tRNA synthetase: SSA_0568, aspRS2 (SSA_2270).
* L-Glutamate => L-Glutamyl-tRNA(Glu). tRNA(Glu) + L-Glutamate + ATP <=> L-Glutamyl-tRNA(Glu) + Diphosphate + AMP (R05578, EC 6.1.1.24). Catalysed by nondiscriminating glutamyl-tRNA synthetase: gltX.
* L-Serine => L-Seryl-tRNA(Sec). ATP + L-Serine + tRNA(Sec) <=> AMP + Diphosphate + L-Seryl-tRNA(Sec) (R08218, EC 6.1.1.11). Catalysed by seryl-tRNA synthetase: serS.

## Other genes on the map
* SSA_2414: tRNA-Ala [K14218]
* SSA_2432: tRNA-Ala [K14218]
* SSA_2455: tRNA-Ala [K14218]
* SSA_2453: tRNA-Ala [K14218]
* SSA_2470: tRNA-Arg [K14219]
* SSA_2448: tRNA-Arg [K14219]
* SSA_2467: tRNA-Arg [K14219]
* SSA_2422: tRNA-Arg [K14219]
* SSA_2463: tRNA-Arg [K14219]
* SSA_2464: tRNA-Arg [K14219]
* SSA_2450: tRNA-Asn [K14220]
* SSA_2413: tRNA-Asn [K14220]
* SSA_2454: tRNA-Asn [K14220]
* SSA_2416: tRNA-Asp [K14221]
* SSA_2457: tRNA-Asp [K14221]
* SSA_2447: tRNA-Cys [K14222]
* SSA_2469: tRNA-Gln [K14223]
* SSA_2443: tRNA-Gln [K14223]
* SSA_2412: tRNA-Glu [K14224]
* SSA_2436: tRNA-Glu [K14224]
* SSA_2449: tRNA-Glu [K14224]
* SSA_2429: tRNA-Gly [K14225]
* SSA_2434: tRNA-Gly [K14225]
* SSA_2420: tRNA-Gly [K14225]
* SSA_2461: tRNA-Gly [K14225]
* SSA_2442: tRNA-His [K14226]
* SSA_2430: tRNA-Ile [K14227]
* SSA_2435: tRNA-Ile [K14227]
* SSA_2421: tRNA-Leu [K14228]
* SSA_2462: tRNA-Leu [K14228]
* SSA_2444: tRNA-Leu [K14228]
* SSA_2451: tRNA-Leu [K14228]
* SSA_2446: tRNA-Leu [K14228]
* SSA_2418: tRNA-Leu [K14228]
* SSA_2459: tRNA-Leu [K14228]
* SSA_2417: tRNA-Lys [K14229]
* SSA_2458: tRNA-Lys [K14229]
* SSA_2472: tRNA-Lys [K14229]
* SSA_2471: tRNA-Lys [K14229]
* SSA_2424: tRNA-Met [K14230]
* SSA_2425: tRNA-Met [K14230]
* SSA_2427: tRNA-Met [K14230]
* SSA_2438: tRNA-Met [K14230]
* SSA_2428: tRNA-Phe [K14231]
* SSA_2439: tRNA-Phe [K14231]
* SSA_2465: tRNA-Pro [K14232]
* SSA_2423: tRNA-Pro [K14232]
* SSA_2426: tRNA-Ser [K14233]
* SSA_2437: tRNA-Ser [K14233]
* SSA_2431: tRNA-Ser [K14233]
* SSA_2445: tRNA-Ser [K14233]
* SSA_2466: tRNA-Thr [K14234]
* SSA_2452: tRNA-Thr [K14234]
* SSA_2419: tRNA-Thr [K14234]
* SSA_2460: tRNA-Thr [K14234]
* SSA_2441: tRNA-Trp [K14235]
* SSA_2440: tRNA-Tyr [K14236]
* SSA_2468: tRNA-Tyr [K14236]
* SSA_2415: tRNA-Val [K14237]
* SSA_2456: tRNA-Val [K14237]
* SSA_2433: tRNA-Val [K14237]
